Glycolysis in Myroides marinus

Class: Carbohydrate degradation. Proteins placed by automatic annotation (unreviewed entries).

Sub-pathway: D-glyceraldehyde 3-phosphate and glycerone phosphate from D-glucose
Step 2 of 4: glucose-6-phosphate isomerase (EC 5.3.1.9). Genes: pgi (AV926_01870, A0A163VWM6)
  alpha-D-glucose 6-phosphate = beta-D-fructose 6-phosphate [RHEA:11816]
Step 3 of 4: 6-phosphofructokinase (EC 2.7.1.11). Genes: pfkA (AV926_15925, A0A165QRY2)
  beta-D-fructose 6-phosphate + ATP = beta-D-fructose 1,6-bisphosphate + ADP + H(+) [RHEA:16109]
Step 4 of 4: fructose-bisphosphate aldolase (EC 4.1.2.13). Genes: AV926_12745 (A0A163XRI0)
  beta-D-fructose 1,6-bisphosphate = D-glyceraldehyde 3-phosphate + dihydroxyacetone phosphate [RHEA:14729]

Sub-pathway: D-glyceraldehyde 3-phosphate from glycerone phosphate
Step 1 of 1: triose-phosphate isomerase (EC 5.3.1.1). Genes: tpiA (AV926_18025, A0A165Q9I2)
  D-glyceraldehyde 3-phosphate = dihydroxyacetone phosphate [RHEA:18585]

Sub-pathway: pyruvate from D-glyceraldehyde 3-phosphate
Step 2 of 5: phosphoglycerate kinase (EC 2.7.2.3). Genes: pgk (AV926_08490, A0A161S7U7)
  (2R)-3-phosphoglycerate + ATP = (2R)-3-phospho-glyceroyl phosphate + ADP [RHEA:14801]
Step 3 of 5: phosphoglycerate mutase (2,3-diphosphoglycerate-dependent) (EC 5.4.2.11); phosphoglycerate mutase (2,3-diphosphoglycerate-independent) (EC 5.4.2.12). Genes: gpmI (AV926_10590, A0A165RZF9)
  (2R)-2-phosphoglycerate = (2R)-3-phosphoglycerate [RHEA:15901]
Step 4 of 5: phosphopyruvate hydratase (EC 4.2.1.11). Genes: eno (AV926_16870, A0A161S7D2)
  (2R)-2-phosphoglycerate = phosphoenolpyruvate + H2O [RHEA:10164]
Step 5 of 5: pyruvate kinase (EC 2.7.1.40). Genes: AV926_05205 (A0A161SL87)
  pyruvate + ATP = phosphoenolpyruvate + ADP + H(+) [RHEA:18157]
